Pathway: Base excision repair - Streptococcus alactolyticus
KEGG pathway sacy03410
Organism: Streptococcus alactolyticus (Prokaryotes > Bacteria > Bacilli > Streptococcus)
Genes are placed on KEGG's reference pathway by orthology. The organism may not use every step.
Class: Genetic Information Processing > Replication and repair

## Genes
* nth (O6R09_03410): endonuclease III [K10773; EC 3.2.2.-, 4.2.99.18]
* O6R09_03855: uracil-DNA glycosylase [K03648; EC 3.2.2.27]
* mutY (O6R09_07925): A/G-specific adenine glycosylase [K03575; EC 3.2.2.31]
* mutM (O6R09_06865): DNA-formamidopyrimidine glycosylase [K10563; EC 3.2.2.23, 4.2.99.18]
* O6R09_04935: DNA-3-methyladenine glycosylase I [K01246; EC 3.2.2.20]
* O6R09_07010: exodeoxyribonuclease III [K01142; EC 3.1.11.2]
* polA (O6R09_08675): DNA polymerase I [K02335; EC 2.7.7.7]
* recJ (O6R09_03370): single-stranded-DNA-specific exonuclease RecJ [K07462; EC 3.1.-.-]
* ligA (O6R09_03125): NAD-dependent DNA ligase LigA [K01972; EC 6.5.1.2]
